Biotin biosynthesis in Seleniivibrio woodruffii

Class: Cofactor biosynthesis. Proteins placed by automatic annotation (unreviewed entries).

Sub-pathway: 7,8-diaminononanoate from 8-amino-7-oxononanoate (SAM route)
Step 1 of 1: adenosylmethionine--8-amino-7-oxononanoate transaminase (EC 2.6.1.62). Genes: bioA (C8D98_1333, A0A4R1KBC8)
  (8S)-8-amino-7-oxononanoate + S-adenosyl-L-methionine = S-adenosyl-4-methylsulfanyl-2-oxobutanoate + (7R,8S)-7,8-diammoniononanoate [RHEA:16861]

Sub-pathway: biotin from 7,8-diaminononanoate
Step 1 of 2: dethiobiotin synthase (EC 6.3.3.3). Genes: bioD (C8D98_1332, A0A4R1K832)
  (7R,8S)-7,8-diammoniononanoate + CO2 + ATP = (4R,5S)-dethiobiotin + ADP + phosphate + 3 H(+) [RHEA:15805]
Step 2 of 2: biotin synthase (EC 2.8.1.6). Genes: bioB (C8D98_2037, A0A4R1K771), bioB (C8D98_1453, A0A4R1K8E2)
  (4R,5S)-dethiobiotin + (sulfur carrier)-SH + 2 reduced [2Fe-2S]-[ferredoxin] + 2 S-adenosyl-L-methionine = (sulfur carrier)-H + biotin + 2 5'-deoxyadenosine + 2 L-methionine + 2 oxidized [2Fe-2S]-[ferredoxin] [RHEA:22060]
